RNA processing > RNA 3'-end processing > mRNA polyadenylation > Cleavage and Polyadenylation Specificity Factor (CPSF) complex
Vaccinium macrocarpon, MapMan bin assignment (PLAZA 5.0)

Identifier: 16.3.1.2
Parent bin: RNA processing > RNA 3'-end processing > mRNA polyadenylation
Child terms with annotated genes: RNA processing > RNA 3'-end processing > mRNA polyadenylation > Cleavage and Polyadenylation Specificity Factor (CPSF) complex > component CPSF160/Yhh1 (1); RNA processing > RNA 3'-end processing > mRNA polyadenylation > Cleavage and Polyadenylation Specificity Factor (CPSF) complex > phosphatase component Ssu72 (1); RNA processing > RNA 3'-end processing > mRNA polyadenylation > Cleavage and Polyadenylation Specificity Factor (CPSF) complex > component CPSF100/Ydh1 (1); RNA processing > RNA 3'-end processing > mRNA polyadenylation > Cleavage and Polyadenylation Specificity Factor (CPSF) complex > nuclease component CPSF73-I (2); RNA processing > RNA 3'-end processing > mRNA polyadenylation > Cleavage and Polyadenylation Specificity Factor (CPSF) complex > component CPSF30/Yth1 (1); RNA processing > RNA 3'-end processing > mRNA polyadenylation > Cleavage and Polyadenylation Specificity Factor (CPSF) complex > component Fip1 (1); RNA processing > RNA 3'-end processing > mRNA polyadenylation > Cleavage and Polyadenylation Specificity Factor (CPSF) complex > component Pfs2/FY (1); RNA processing > RNA 3'-end processing > mRNA polyadenylation > Cleavage and Polyadenylation Specificity Factor (CPSF) complex > ubiquitin ligase component PQT3/MPE1 (2); RNA processing > RNA 3'-end processing > mRNA polyadenylation > Cleavage and Polyadenylation Specificity Factor (CPSF) complex > component Symplekin/Pta1 (4)

RNA processing > RNA 3'-end processing > mRNA polyadenylation > Cleavage and Polyadenylation Specificity Factor (CPSF) complex > component CPSF160/Yhh1 (1):
vmacro06764

RNA processing > RNA 3'-end processing > mRNA polyadenylation > Cleavage and Polyadenylation Specificity Factor (CPSF) complex > phosphatase component Ssu72 (1):
- vmacro17855

RNA processing > RNA 3'-end processing > mRNA polyadenylation > Cleavage and Polyadenylation Specificity Factor (CPSF) complex > component CPSF100/Ydh1 (1):
- vmacro06665

RNA processing > RNA 3'-end processing > mRNA polyadenylation > Cleavage and Polyadenylation Specificity Factor (CPSF) complex > nuclease component CPSF73-I (2):
vmacro19877, vmacro19878

RNA processing > RNA 3'-end processing > mRNA polyadenylation > Cleavage and Polyadenylation Specificity Factor (CPSF) complex > component CPSF30/Yth1 (1):
- vmacro03397

RNA processing > RNA 3'-end processing > mRNA polyadenylation > Cleavage and Polyadenylation Specificity Factor (CPSF) complex > component Fip1 (1):
- vmacro06092

RNA processing > RNA 3'-end processing > mRNA polyadenylation > Cleavage and Polyadenylation Specificity Factor (CPSF) complex > component Pfs2/FY (1):
- vmacro13749

RNA processing > RNA 3'-end processing > mRNA polyadenylation > Cleavage and Polyadenylation Specificity Factor (CPSF) complex > ubiquitin ligase component PQT3/MPE1 (2):
- vmacro14069
- vmacro00186

RNA processing > RNA 3'-end processing > mRNA polyadenylation > Cleavage and Polyadenylation Specificity Factor (CPSF) complex > component Symplekin/Pta1 (4):
vmacro04618, vmacro10371, vmacro11338, vmacro20280
